Peptidoglycan biosynthesis in Nitrolancea hollandica Lb

Class: Cell wall biogenesis. Proteins placed by automatic annotation (unreviewed entries).

Member: D-alanine--D-alanine ligase (EC 6.3.2.4). Genes: ddl (NITHO_310011, I4EHF6)
  2 D-alanine + ATP = D-alanyl-D-alanine + ADP + phosphate + H(+) [RHEA:11224]
Member: UDP-N-acetylmuramate dehydrogenase (EC 1.3.1.98). Genes: murB (NITHO_310012, I4EHF7)
  UDP-N-acetyl-alpha-D-muramate + NADP(+) = UDP-N-acetyl-3-O-(1-carboxyvinyl)-alpha-D-glucosamine + NADPH + H(+) [RHEA:12248]
Member: UDP-N-acetylmuramoyl-L-alanine--D-glutamate ligase (EC 6.3.2.9). Genes: murD (NITHO_330002, I4EHW7)
  UDP-N-acetyl-alpha-D-muramoyl-L-alanine + D-glutamate + ATP = UDP-N-acetyl-alpha-D-muramoyl-L-alanyl-D-glutamate + ADP + phosphate + H(+) [RHEA:16429]
Member: UDP-N-acetylglucosamine 1-carboxyvinyltransferase (EC 2.5.1.7). Genes: murAA (NITHO_2050001, I4EEW1)
  phosphoenolpyruvate + UDP-N-acetyl-alpha-D-glucosamine = UDP-N-acetyl-3-O-(1-carboxyvinyl)-alpha-D-glucosamine + phosphate [RHEA:18681]
Member: UDP-N-acetylmuramoyl-tripeptide--D-alanyl-D-alanine ligase (EC 6.3.2.10). Genes: murF (NITHO_330004, I4EHW9)
  D-alanyl-D-alanine + UDP-N-acetyl-alpha-D-muramoyl-L-alanyl-gamma-D-glutamyl-meso-2,6-diaminopimelate + ATP = UDP-N-acetyl-alpha-D-muramoyl-L-alanyl-gamma-D-glutamyl-meso-2,6-diaminopimeloyl-D-alanyl-D-alanine + ADP + phosphate + H(+) [RHEA:28374]
Member: phospho-N-acetylmuramoyl-pentapeptide-transferase (EC 2.7.8.13). Genes: mraY (NITHO_330003, I4EHW8)
  UDP-N-acetyl-alpha-D-muramoyl-L-alanyl-gamma-D-glutamyl-meso-2,6-diaminopimeloyl-D-alanyl-D-alanine + di-trans,octa-cis-undecaprenyl phosphate = di-trans,octa-cis-undecaprenyl diphospho-N-acetyl-alpha-D-muramoyl-L-alanyl-D-glutamyl-meso-2,6-diaminopimeloyl-D-alanyl-D-alanine + UMP [RHEA:28386]
Member: undecaprenyldiphospho-muramoylpentapeptide beta-N-acetylglucosaminyltransferase (EC 2.4.1.227). Genes: murG (NITHO_1660003, I4EDZ8)
  di-trans,octa-cis-undecaprenyl diphospho-N-acetyl-alpha-D-muramoyl-L-alanyl-D-glutamyl-meso-2,6-diaminopimeloyl-D-alanyl-D-alanine + UDP-N-acetyl-alpha-D-glucosamine = di-trans,octa-cis-undecaprenyl diphospho-[N-acetyl-alpha-D-glucosaminyl-(1->4)]-N-acetyl-alpha-D-muramoyl-L-alanyl-D-glutamyl-meso-2,6-diaminopimeloyl-D-alanyl-D-alanine + UDP + H(+) [RHEA:31227]
Member: lipid II isoglutaminyl synthase (glutamine-hydrolyzing) (EC 6.3.5.13). Genes: murT (NITHO_2190002, I4EF34)
  beta-D-GlcNAc-(1->4)-Mur2Ac(oyl-L-Ala-gamma-D-Glu-L-Lys-D-Ala-D-Ala)-di-trans,octa-cis-undecaprenyl diphosphate + L-glutamine + ATP + H2O = beta-D-GlcNAc-(1->4)-Mur2Ac(oyl-L-Ala-D-isoglutaminyl-L-Lys-D-Ala-D-Ala)-di-trans,octa-cis-undecaprenyl diphosphate + L-glutamate + ADP + phosphate + H(+) [RHEA:57928]
  beta-D-GlcNAc-(1->4)-Mur2Ac(oyl-L-Ala-gamma-D-Glu-L-Lys-D-Ala-D-Ala)-di-trans,octa-cis-undecaprenyl diphosphate + ATP = beta-D-GlcNAc-(1->4)-Mur2Ac(oyl-L-Ala-gamma-D-O-P-Glu-L-Lys-D-Ala-D-Ala)-di-trans,octa-cis-undecaprenyl diphosphate + ADP [RHEA:59488]
  beta-D-GlcNAc-(1->4)-Mur2Ac(oyl-L-Ala-gamma-D-O-P-Glu-L-Lys-D-Ala-D-Ala)-di-trans,octa-cis-undecaprenyl diphosphate + NH4(+) = beta-D-GlcNAc-(1->4)-Mur2Ac(oyl-L-Ala-D-isoglutaminyl-L-Lys-D-Ala-D-Ala)-di-trans,octa-cis-undecaprenyl diphosphate + phosphate + H(+) [RHEA:57932]
Other members. Genes: NITHO_1230001 (I4ECT8), NITHO_1580013 (I4EDP2), murJ (NITHO_1590016, I4EDR3), murE (NITHO_1590025, I4EDS2), murJ (NITHO_3120019, I4EHJ5), NITHO_960007 (I4ENL0)
